Purine biosynthesis in Mycobacterium marinum M

Genome GCF_000018345.1 (Actinomycetota); 18 of 20 orthologous groups present.

- PurF, Glutamine phosphoribosylpyrophosphate amidotransferase (COG0034; EC 2.4.2.14): MMAR_RS24490 (WP_012396411.1, 508 aa)
  5-phospho-beta-D-ribosylamine + L-glutamate + diphosphate = 5-phospho-alpha-D-ribose 1-diphosphate + L-glutamine + H2O
- PurD, Phosphoribosylamine-glycine ligase (COG0151; EC 6.3.4.13): MMAR_RS24705 (WP_012396454.1, 422 aa)
  5-phospho-beta-D-ribosylamine + glycine + ATP = N(1)-(5-phospho-beta-D-ribosyl)glycinamide + ADP + phosphate + H(+)
- PurN, Folate-dependent phosphoribosylglycinamide formyltransferase (COG0299; EC 2.1.2.2): MMAR_RS22765 (WP_012396093.1, 215 aa)
  N(1)-(5-phospho-beta-D-ribosyl)glycinamide + (6R)-10-formyltetrahydrofolate = N(2)-formyl-N(1)-(5-phospho-beta-D-ribosyl)glycinamide + (6S)-5,6,7,8-tetrahydrofolate + H(+)
- PurT, Formate-dependent phosphoribosylglycinamide formyltransferase (COG0027; EC 2.1.2.-): MMAR_RS03380 (WP_237708431.1, 411 aa)
- PurU, Formyltetrahydrofolate hydrolase (COG0788; EC 3.5.1.10): MMAR_RS08685 (WP_012393562.1, 298 aa)
  (6R)-10-formyltetrahydrofolate + H2O = (6S)-5,6,7,8-tetrahydrofolate + formate + H(+)
- PurL1, Phosphoribosylformylglycinamidine (FGAM) synthase, synthetase domain (COG0046; EC 6.3.5.3): MMAR_RS24525 (WP_012396418.1, 765 aa)
  N(2)-formyl-N(1)-(5-phospho-beta-D-ribosyl)glycinamide + L-glutamine + ATP + H2O = 2-formamido-N(1)-(5-O-phospho-beta-D-ribosyl)acetamidine + L-glutamate + ADP + phosphate + H(+)
- PurL2, Phosphoribosylformylglycinamidine (FGAM) synthase, glutamine amidotransferase domain (COG0047; EC 6.3.5.3): MMAR_RS24570 (WP_012396427.1, 224 aa)
  N(2)-formyl-N(1)-(5-phospho-beta-D-ribosyl)glycinamide + L-glutamine + ATP + H2O = 2-formamido-N(1)-(5-O-phospho-beta-D-ribosyl)acetamidine + L-glutamate + ADP + phosphate + H(+)
- PurS, Phosphoribosylformylglycinamidine (FGAM) synthase, PurS subunit (COG1828; EC 6.3.5.3): MMAR_RS24575 (WP_015357291.1, 79 aa)
  N(2)-formyl-N(1)-(5-phospho-beta-D-ribosyl)glycinamide + L-glutamine + ATP + H2O = 2-formamido-N(1)-(5-O-phospho-beta-D-ribosyl)acetamidine + L-glutamate + ADP + phosphate + H(+)
- PurM, Phosphoribosylaminoimidazole (AIR) synthetase (COG0150; EC 6.3.3.1): MMAR_RS24485 (WP_012396410.1, 367 aa)
  2-formamido-N(1)-(5-O-phospho-beta-D-ribosyl)acetamidine + ATP = 5-amino-1-(5-phospho-beta-D-ribosyl)imidazole + ADP + phosphate + H(+)
- PurK, Phosphoribosylaminoimidazole carboxylase (NCAIR synthetase) (COG0026; EC 6.3.4.18): MMAR_RS06240 (WP_012393134.1, 404 aa)
  5-amino-1-(5-phospho-beta-D-ribosyl)imidazole + hydrogencarbonate + ATP = 5-carboxyamino-1-(5-phospho-D-ribosyl)imidazole + ADP + phosphate + 2 H(+)
- PurE, Phosphoribosylcarboxyaminoimidazole (NCAIR) mutase (COG0041; EC 5.4.99.18): MMAR_RS06245 (WP_011740570.1, 171 aa)
  5-carboxyamino-1-(5-phospho-D-ribosyl)imidazole + H(+) = 5-amino-1-(5-phospho-D-ribosyl)imidazole-4-carboxylate
- PurC, Phosphoribosylaminoimidazole-succinocarboxamide (SAICAR) synthase (COG0152; EC 6.3.2.6): MMAR_RS24630 (WP_012396439.1, 297 aa)
  5-amino-1-(5-phospho-D-ribosyl)imidazole-4-carboxylate + L-aspartate + ATP = (2S)-2-[5-amino-1-(5-phospho-beta-D-ribosyl)imidazole-4-carboxamido]succinate + ADP + phosphate + 2 H(+)
- PurB, Adenylosuccinate lyase (COG0015; EC 4.3.2.2): MMAR_RS24665 (WP_012396446.1, 475 aa)
  (1) N(6)-(1,2-dicarboxyethyl)-AMP = fumarate + AMP. (2) (2S)-2-[5-amino-1-(5-phospho-beta-D-ribosyl)imidazole-4-carboxamido]succinate = 5-amino-1-(5-phospho-beta-D-ribosyl)imidazole-4-carboxamide + fumarate
- PurH, Phosphoribosylaminoimidazolecarboxamide formyltransferase (AICAR transformylase) (COG0138; EC 2.1.2.3): MMAR_RS22760 (WP_012396092.1, 523 aa)
  (6R)-10-formyltetrahydrofolate + 5-amino-1-(5-phospho-beta-D-ribosyl)imidazole-4-carboxamide = 5-formamido-1-(5-phospho-D-ribosyl)imidazole-4-carboxamide + (6S)-5,6,7,8-tetrahydrofolate
- PurA, Adenylosuccinate synthase (COG0104; EC 6.3.4.4): MMAR_RS03355 (WP_012392636.1, 432 aa)
  IMP + L-aspartate + GTP = N(6)-(1,2-dicarboxyethyl)-AMP + GDP + phosphate + 2 H(+)
- GuaB, IMP dehydrogenase/GMP reductase (COG0516; EC 1.1.1.205): MMAR_RS05620 (WP_012393021.1, 532 aa), MMAR_RS05625 (WP_012393022.1, 375 aa), MMAR_RS13545 (WP_012394430.1, 478 aa)
  IMP + NAD(+) + H2O = XMP + NADH + H(+)
- GuaA1, GMP synthase, glutamine amidotransferase domain (COG0518; EC 6.3.5.2): MMAR_RS05680 (WP_012393031.1, 525 aa)
  XMP + L-glutamine + ATP + H2O = GMP + L-glutamate + AMP + diphosphate + 2 H(+)
- GuaA2, GMP synthase, PP-ATPase domain/subunit (COG0519; EC 6.3.5.2): MMAR_RS05680 (WP_012393031.1, 525 aa)
  XMP + L-glutamine + ATP + H2O = GMP + L-glutamate + AMP + diphosphate + 2 H(+)
Not found in this genome: PurP (COG1759), PurO (COG3363)
